KBase model GCF_000520015.2: Ascorbate and aldarate metabolism
Organism: Chania multitudinisentens RB-25
5 reactions and 3 genes.
The model file names no subsystems; reactions are grouped by the subsystem or pathway that their identifiers have in BiGG, VMH, KEGG or MetaCyc, so a group may be only a fragment of its pathway.

1. galactarate hydro-lyase (5-dehydro-4-deoxy-D-glucarate-forming) (rxn03887_c0), EC 4.2.1.42
   D-Mucic acid -> H2O + 5-Dehydro-4-deoxy-D-glucarate  (cytosol)
   Genes: Z042_RS23980

2. 5-Dehydro-4-deoxy-D-glucarate tartronate-semialdehyde-lyase (rxn01990_c0), EC 4.1.2.20
   5-Dehydro-4-deoxy-D-glucarate <-> Pyruvate + Tartronate semialdehyde  (cytosol)
   Genes: Z042_RS23965

3. rxn02346 (rxn02346_c0), EC 4.1.2.20
   Pyruvate + Tartronate semialdehyde <-> 2-Dehydro-3-deoxy-D-glucarate  (cytosol)
   Genes: Z042_RS23965

4. D-glucarate hydro-lyase (rxn07845_c0), EC 4.2.1.40
   D-Glucarate -> H2O + 2-Dehydro-3-deoxy-D-glucarate  (cytosol)
   Genes: Z042_RS23970

5. D-Glucarate hydro-lyase (rxn01989_c0), EC 4.2.1.40
   D-Glucarate -> H2O + 5-Dehydro-4-deoxy-D-glucarate  (cytosol)
   Genes: Z042_RS23970

Genes: Z042_RS23980, Z042_RS23970, Z042_RS23965